Organism: Fibrisoma limi BUZ 3. Proteins placed by automatic annotation (unreviewed entries).

Sub-pathway: chorismate from D-erythrose 4-phosphate and phosphoenolpyruvate
Step 3 of 7: 3-dehydroquinate dehydratase (EC 4.2.1.10). Genes: aroQ (BN8_03710, I2GKV3)
  3-dehydroquinate = 3-dehydroshikimate + H2O [RHEA:21096]
Step 5 of 7: shikimate kinase (EC 2.7.1.71). Genes: aroK (BN8_02349, I2GH92)
  shikimate + ATP = 3-phosphoshikimate + ADP + H(+) [RHEA:13121]
Step 6 of 7: 3-phosphoshikimate 1-carboxyvinyltransferase (EC 2.5.1.19). Genes: aroA (BN8_03537, I2GKF0)
  3-phosphoshikimate + phosphoenolpyruvate = 5-O-(1-carboxyvinyl)-3-phosphoshikimate + phosphate [RHEA:21256]
Step 7 of 7: chorismate synthase (EC 4.2.3.5). Genes: aroC (BN8_06327, I2GSQ8)
  5-O-(1-carboxyvinyl)-3-phosphoshikimate = chorismate + phosphate [RHEA:21020]

Pathway: chorismate biosynthesis (metabolic intermediate biosynthesis) in Fibrisoma limi BUZ 3.
